Pathway: Histidine metabolism - Variovorax sp. PMC12
KEGG pathway vam00340
Organism: Variovorax sp. PMC12 (Prokaryotes > Bacteria > Betaproteobacteria > Variovorax)
Genes are placed on KEGG's reference pathway by orthology. The organism may not use every step.
Class: Metabolism > Amino acid metabolism

## Histidine biosynthesis, PRPP => histidine (module M00026, complete in this genome)
1. 5-Phospho-alpha-D-ribose 1-diphosphate <=> 1-(5-Phospho-D-ribosyl)-ATP. 1-(5-Phospho-D-ribosyl)-ATP + Diphosphate <=> ATP + 5-Phospho-alpha-D-ribose 1-diphosphate (R01071, EC 2.4.2.17). Catalysed by ATP phosphoribosyltransferase: C4F17_13255; ATP phosphoribosyltransferase regulatory subunit: C4F17_03095.
2. 1-(5-Phospho-D-ribosyl)-ATP => Phosphoribosyl-AMP. 1-(5-Phospho-D-ribosyl)-ATP + H2O <=> Phosphoribosyl-AMP + Diphosphate (R04035, EC 3.6.1.31). Catalysed by phosphoribosyl-ATP pyrophosphohydrolase: C4F17_13185.
3. Phosphoribosyl-AMP => 5-(5-Phospho-D-ribosylaminoformimino)-1-(5-phosphoribosyl)-imidazole-4-carboxamide. Phosphoribosyl-AMP + H2O <=> 5-(5-Phospho-D-ribosylaminoformimino)-1-(5-phosphoribosyl)-imidazole-4-carboxamide (R04037, EC 3.5.4.19). Catalysed by phosphoribosyl-AMP cyclohydrolase: C4F17_13190.
4. 5-(5-Phospho-D-ribosylaminoformimino)-1-(5-phosphoribosyl)-imidazole-4-carboxamide <=> N-(5'-Phospho-D-1'-ribulosylformimino)-5-amino-1-(5''-phospho-D-ribosyl)-4-imidazolecarboxamide (R04640, EC 5.3.1.16). Catalysed by phosphoribosylformimino-5-aminoimidazole carboxamide ribotide isomerase: C4F17_13220.
5. N-(5'-Phospho-D-1'-ribulosylformimino)-5-amino-1-(5''-phospho-D-ribosyl)-4-imidazolecarboxamide => D-erythro-1-(Imidazol-4-yl)glycerol 3-phosphate. N-(5'-Phospho-D-1'-ribulosylformimino)-5-amino-1-(5''-phospho-D-ribosyl)-4-imidazolecarboxamide + L-Glutamine <=> D-erythro-1-(Imidazol-4-yl)glycerol 3-phosphate + 1-(5'-Phosphoribosyl)-5-amino-4-imidazolecarboxamide + L-Glutamate (R04558, EC 4.3.2.10). Catalysed by imidazole glycerol-phosphate synthase subunit HisF: C4F17_13195; imidazole glycerol-phosphate synthase subunit HisH: C4F17_13225.
6. D-erythro-1-(Imidazol-4-yl)glycerol 3-phosphate => 3-(Imidazol-4-yl)-2-oxopropyl phosphate. D-erythro-1-(Imidazol-4-yl)glycerol 3-phosphate <=> 3-(Imidazol-4-yl)-2-oxopropyl phosphate + H2O (R03457, EC 4.2.1.19). Catalysed by imidazoleglycerol-phosphate dehydratase: C4F17_13230.
7. 3-(Imidazol-4-yl)-2-oxopropyl phosphate <=> L-Histidinol phosphate. L-Histidinol phosphate + 2-Oxoglutarate <=> 3-(Imidazol-4-yl)-2-oxopropyl phosphate + L-Glutamate (R03243, EC 2.6.1.9). Catalysed by histidinol-phosphate aminotransferase: C4F17_03350, C4F17_06855, C4F17_11000, C4F17_13235, C4F17_16435.
8. L-Histidinol phosphate => L-Histidinol. L-Histidinol phosphate + H2O <=> L-Histidinol + Orthophosphate (R03013, EC 3.1.3.15). Catalysed by histidinol-phosphatase: hisN (C4F17_14250).
9. L-Histidinol => L-Histidinal. L-Histidinol + NAD+ <=> L-Histidinal + NADH + H+ (R03012, EC 1.1.1.23). Catalysed by histidinol dehydrogenase: hisD (C4F17_13250).
10. L-Histidinal => L-Histidine. L-Histidinal + H2O + NAD+ <=> L-Histidine + NADH + H+ (R01163, EC 1.1.1.23). Catalysed by histidinol dehydrogenase: hisD.

## Histidine degradation, histidine => N-formiminoglutamate => glutamate (module M00045, complete in this genome)
1. L-Histidine => Urocanate. L-Histidine <=> Urocanate + Ammonia (R01168, EC 4.3.1.3). Catalysed by histidine ammonia-lyase: hutH (C4F17_18045).
2. Urocanate => 4-Imidazolone-5-propanoate. 4-Imidazolone-5-propanoate <=> Urocanate + H2O (R02914, EC 4.2.1.49). Catalysed by urocanate hydratase: C4F17_18040.
3. 4-Imidazolone-5-propanoate => N-Formimino-L-glutamate. 4-Imidazolone-5-propanoate + H2O <=> N-Formimino-L-glutamate (R02288, EC 3.5.2.7). Catalysed by imidazolonepropionase: C4F17_18015.
4. N-Formimino-L-glutamate => N-Formyl-L-glutamate. N-Formimino-L-glutamate + H2O <=> N-Formyl-L-glutamate + Ammonia (R02286, EC 3.5.3.13). Catalysed by formimidoylglutamate deiminase: C4F17_18010.
5. N-Formyl-L-glutamate => L-Glutamate. N-Formyl-L-glutamate + H2O <=> Formate + L-Glutamate (R00525, EC 3.5.1.68). Catalysed by N-formylglutamate deformylase: hutG (C4F17_18005).

## Further reactions
  L-Glutamate + L-Cysteine => gamma-L-Glutamyl-L-cysteine. ATP + L-Glutamate + L-Cysteine <=> ADP + Orthophosphate + gamma-L-Glutamyl-L-cysteine (R00894, EC 6.3.2.2). Catalysed by glutamate---cysteine ligase: C4F17_09550, gshA (C4F17_16540).
  L-Histidine => Hercynine. L-Histidine + 3 S-Adenosyl-L-methionine + H+ <=> Hercynine + 3 S-Adenosyl-L-homocysteine (R01169, EC 2.1.1.44). Catalysed by L-histidine Nalpha-methyltransferase: egtD (C4F17_09700).
  Imidazole-4-acetaldehyde => Imidazole-4-acetate. Imidazole-4-acetaldehyde + NAD+ + H2O <=> Imidazole-4-acetate + NADH + H+ (R04065, EC 1.2.1.3). Catalysed by aldehyde dehydrogenase (NAD+): C4F17_03605, C4F17_10315, C4F17_23435, C4F17_26310, C4F17_28600, C4F17_32555.

## Modules complete in this genome
  Histidine biosynthesis, PRPP => histidine (M00026)
  Histidine degradation, histidine => N-formiminoglutamate => glutamate (M00045)
